Organism: Elaeis guineensis
Source: MapMan bin assignment (PLAZA 5.0)

Genes assigned to this bin (2):
- p5.00_sc00039_p0031
- p5.00_sc00220_p0046

MapMan bin: Protein homeostasis > ubiquitin-proteasome system > 26S proteasome > 19S regulatory particle > ATPase components > regulatory component RPT6
Identifier: 19.2.5.2.1.6
Parent bin: Protein homeostasis > ubiquitin-proteasome system > 26S proteasome > 19S regulatory particle > ATPase components
